Organism: Glycine max
Source: MapMan bin assignment (MapMan store resource 533)

Genes assigned to this bin (2):
- glyma.12g142500
- LOC112997612 (CST complex subunit STN1)

MapMan bin: Cell division > DNA replication > telomere replication > telomere integrity maintenance complex > component STN1
Identifier: 13.1.5.2.1
Parent bin: Cell division > DNA replication > telomere replication > telomere integrity maintenance complex
